# Propanoate metabolism - Gemmatimonas groenlandica
KEGG pathway ggr00640
Organism: Gemmatimonas groenlandica (Prokaryotes > Bacteria > Gemmatimonadota > Gemmatimonas)
The steps and any description are KEGG's general ones. This genome's genes are matched to them by orthology.
Class: Metabolism > Carbohydrate metabolism

Propanoyl-CoA metabolism, propanoyl-CoA => succinyl-CoA (module M00741, partly present):
1) Propanoyl-CoA => (S)-Methylmalonyl-CoA. ATP + Propanoyl-CoA + HCO3- <=> ADP + Orthophosphate + (S)-Methylmalonyl-CoA (R01859, EC 6.4.1.3). Catalysed by propionyl-CoA carboxylase beta subunit: HKW67_05120.
2) (S)-Methylmalonyl-CoA <=> (R)-Methylmalonyl-CoA. (R)-Methylmalonyl-CoA <=> (S)-Methylmalonyl-CoA (R02765, EC 5.1.99.1). Catalysed by methylmalonyl-CoA/ethylmalonyl-CoA epimerase: mce (HKW67_08110).
3) (R)-Methylmalonyl-CoA <=> Succinyl-CoA (R00833, EC 5.4.99.2). Catalysed by methylmalonyl-CoA mutase, N-terminal domain: HKW67_05470, HKW67_07065; methylmalonyl-CoA mutase, C-terminal domain: HKW67_05485.

Further reactions:
Propanoyl-CoA <=> Propenoyl-CoA. Electron-transferring flavoprotein + Propanoyl-CoA <=> Reduced electron-transferring flavoprotein + Propenoyl-CoA (R04432, EC 1.3.8.1). Catalysed by butyryl-CoA dehydrogenase: HKW67_05520, HKW67_07920, HKW67_12285.
Propenoyl-CoA <=> 3-Hydroxypropionyl-CoA. 3-Hydroxypropionyl-CoA <=> Propenoyl-CoA + H2O (R03045, EC 4.2.1.17). Catalysed by 3-hydroxyacyl-CoA dehydrogenase / enoyl-CoA hydratase / 3-hydroxybutyryl-CoA epimerase: fadJ (HKW67_21650).
Propanoyl-CoA <=> Propionyladenylate. Propionyladenylate + CoA <=> AMP + Propanoyl-CoA (R00926, EC 6.2.1.1, 6.2.1.17). Catalysed by acetyl-CoA synthetase: acs (HKW67_01180); propionyl-CoA synthetase: HKW67_18615.
Propionyladenylate <=> Propanoate. ATP + Propanoate <=> Diphosphate + Propionyladenylate (R01354, EC 6.2.1.1, 6.2.1.17). Catalysed by acetyl-CoA synthetase: acs; propionyl-CoA synthetase: HKW67_18615.
Propanoyl phosphate <=> Propanoyl-CoA. Propanoyl-CoA + Orthophosphate <=> Propanoyl phosphate + CoA (R00921, EC 2.3.1.8). Catalysed by phosphate acetyltransferase: HKW67_04920.
Thiamin diphosphate + 2-Oxobutanoate => 2-(alpha-Hydroxypropyl)thiamine diphosphate. 2-Oxobutanoate + Thiamin diphosphate <=> 2-(alpha-Hydroxypropyl)thiamine diphosphate + CO2 (R10996, EC 1.2.4.4). Catalysed by 2-oxoisovalerate dehydrogenase E1 component: HKW67_09460, HKW67_21970.
2-(alpha-Hydroxypropyl)thiamine diphosphate + Enzyme N6-(lipoyl)lysine <=> Enzyme N6-(S-propyldihydrolipoyl)lysine + Thiamin diphosphate (R10997, EC 1.2.4.4). Catalysed by 2-oxoisovalerate dehydrogenase E1 component: HKW67_09460, HKW67_21970.
Enzyme N6-(dihydrolipoyl)lysine => Enzyme N6-(lipoyl)lysine. Enzyme N6-(dihydrolipoyl)lysine + NAD+ <=> Enzyme N6-(lipoyl)lysine + NADH + H+ (R07618, EC 1.8.1.4). Catalysed by dihydrolipoyl dehydrogenase: lpdA (HKW67_11210), lpdA (HKW67_12680).
Propanoate <=> Propanoyl phosphate. ATP + Propanoate <=> ADP + Propanoyl phosphate (R01353, EC 2.7.2.1). Catalysed by acetate kinase: HKW67_03120.
Acetyl-CoA => Malonyl-CoA. ATP + Acetyl-CoA + HCO3- <=> ADP + Orthophosphate + Malonyl-CoA (R00742, EC 6.4.1.2). Catalysed by acetyl-CoA carboxylase, biotin carboxylase subunit: accC (HKW67_04720); acetyl-CoA carboxylase carboxyl transferase subunit alpha: HKW67_11250; acetyl-CoA carboxylase carboxyl transferase subunit beta: HKW67_05255; acetyl-CoA carboxylase biotin carboxyl carrier protein: accB (HKW67_04710).
Malonyl-CoA => 3-Oxopropanoate. 3-Oxopropanoate + CoA + NADP+ <=> Malonyl-CoA + NADPH + H+ (R00740, EC 1.2.1.75). Catalysed by malonyl-CoA reductase / 3-hydroxypropionate dehydrogenase (NADP+): HKW67_05060.
Succinate <=> Succinyl-CoA. ATP + Succinate + CoA <=> ADP + Orthophosphate + Succinyl-CoA (R00405, EC 6.2.1.5). Catalysed by succinyl-CoA synthetase alpha subunit: sucD (HKW67_05820); succinyl-CoA synthetase beta subunit: sucC (HKW67_05815).
2-Hydroxybutanoic acid <=> 2-Oxobutanoate. 2-Hydroxybutanoic acid + NAD+ <=> 2-Oxobutanoate + NADH + H+ (R01000, EC 1.1.1.27). Catalysed by L-lactate dehydrogenase: HKW67_09690.

Compounds on the reference map, across all species:
Acetyl-CoA; Succinate; Thiamin diphosphate; Malonyl-CoA; Succinyl-CoA; beta-Alanine; Propanoyl-CoA; 2-Oxobutanoate; Glycerone phosphate; Propanoate; (S)-Lactate; 3-Oxopropanoate; (S)-Lactaldehyde; Propanal; Acrylic acid; Methylglyoxal; Propane-1,2-diol; (S)-Methylmalonyl-CoA; Propynoate; Lactoyl-CoA; Propenoyl-CoA; 3-Hydroxypropanoate; (R)-Methylmalonyl-CoA; Methylmalonate; 2-Methylcitrate; beta-Alanyl-CoA; Propanoyl phosphate; (Z)-But-2-ene-1,2,3-tricarboxylate; (2S,3R)-3-Hydroxybutane-1,2,3-tricarboxylate; Hydroxyacetone; 3-Hydroxypropionyl-CoA; Propane-1-ol; Propionyladenylate; 2-Hydroxybutanoic acid; 3-Oxopropionyl-CoA; (S)-Methylmalonate semialdehyde; Enzyme N6-(lipoyl)lysine; Enzyme N6-(dihydrolipoyl)lysine; 2-(alpha-Hydroxypropyl)thiamine diphosphate; Enzyme N6-(S-propyldihydrolipoyl)lysine; 2-Methyl-trans-aconitate

Related pathways:
Glycolysis / Gluconeogenesis; Citrate cycle (TCA cycle); Glycine, serine and threonine metabolism; Cysteine and methionine metabolism; Valine, leucine and isoleucine degradation; beta-Alanine metabolism; Pyruvate metabolism; C5-Branched dibasic acid metabolism; Pantothenate and CoA biosynthesis
